Organism: Tigriopus californicus. Proteins placed by automatic annotation (unreviewed entries).

Member: carnitine O-palmitoyltransferase (EC 2.3.1.21). Genes: TCAL_02254 (A0A553P887)
  (R)-carnitine + hexadecanoyl-CoA = O-hexadecanoyl-(R)-carnitine + CoA [RHEA:12661]
Member: enoyl-CoA hydratase (EC 4.2.1.17); 3-hydroxyacyl-CoA dehydrogenase (EC 1.1.1.35); long-chain-3-hydroxyacyl-CoA dehydrogenase (EC 1.1.1.211). Genes: TCAL_04226 (A0A553PMG9)
  a (3S)-3-hydroxyacyl-CoA = a (2E)-enoyl-CoA + H2O [RHEA:16105]
  a (3S)-3-hydroxyacyl-CoA + NAD(+) = a 3-oxoacyl-CoA + NADH + H(+) [RHEA:22432]
  a 4-saturated-(3S)-3-hydroxyacyl-CoA = a (3E)-enoyl-CoA + H2O [RHEA:20724]
  (3S)-hydroxyhexadecanoyl-CoA + NAD(+) = 3-oxohexadecanoyl-CoA + NADH + H(+) [RHEA:31159]
  (3S)-hydroxydecanoyl-CoA + NAD(+) = 3-oxodecanoyl-CoA + NADH + H(+) [RHEA:31187]
  (3S)-hydroxyhexadecanoyl-CoA = (2E)-hexadecenoyl-CoA + H2O [RHEA:31163]
  (3S)-hydroxyoctanoyl-CoA + NAD(+) = 3-oxooctanoyl-CoA + NADH + H(+) [RHEA:31195]
  (3S)-3-hydroxydodecanoyl-CoA = (2E)-dodecenoyl-CoA + H2O [RHEA:31075]
  (3S)-hydroxytetradecanoyl-CoA + NAD(+) = 3-oxotetradecanoyl-CoA + NADH + H(+) [RHEA:31167]
  (3S)-hydroxyoctanoyl-CoA = (2E)-octenoyl-CoA + H2O [RHEA:31199]
  (3S)-3-hydroxydodecanoyl-CoA + NAD(+) = 3-oxododecanoyl-CoA + NADH + H(+) [RHEA:31179]
  1'-[1,2-di-(9Z,12Z-octadecadienoyl)-sn-glycero-3-phospho]-3'-[1-(9Z,12Z-octadecadienoyl)-sn-glycero-3-phospho]-glycerol + hexadecanoyl-CoA = 1'-[1,2-di-(9Z,12Z-octadecadienoyl)-sn-glycero-3-phospho]-3'-[1-(9Z,12Z-octadecadienoyl)-2-hexadecanoyl-sn-glycero-3-phospho]-glycerol + CoA [RHEA:43680]
  1'-[1,2-di-(9Z,12Z-octadecadienoyl)-sn-glycero-3-phospho]-3'-[1-(9Z,12Z-octadecadienoyl)-sn-glycero-3-phospho]-glycerol + (9Z,12Z)-octadecadienoyl-CoA = 1',3'-bis-[1,2-di-(9Z,12Z-octadecadienoyl)-sn-glycero-3-phospho]-glycerol + CoA [RHEA:43672]
  1'-[1,2-di-(9Z,12Z-octadecadienoyl)-sn-glycero-3-phospho]-3'-[1-(9Z,12Z-octadecadienoyl)-sn-glycero-3-phospho]-glycerol + (9Z)-octadecenoyl-CoA = 1'-[1,2-di-(9Z,12Z-octadecadienoyl)-sn-glycero-3-phospho]-3'-[1-(9Z,12Z-octadecadienoyl)-2-(9Z-octadecenoyl)-sn-glycero-3-phospho]-glycerol + CoA [RHEA:43676]
  a long-chain (3S)-3-hydroxy fatty acyl-CoA + NAD(+) = a long-chain 3-oxo-fatty acyl-CoA + NADH + H(+) [RHEA:52656]
Member. Genes: TCAL_03386 (A0A553P2U5)
  (3E,5Z,8Z,11Z,14Z)-eicosapentaenoyl-CoA = (2E,4E,8Z,11Z,14Z)-eicosapentaenoyl-CoA [RHEA:45224]
  (3E,5Z)-octadienoyl-CoA = (2E,4E)-octadienoyl-CoA [RHEA:45244]
Other members. Genes: TCAL_07644 (A0A553NNY3)

Pathway: fatty acid beta-oxidation (lipid metabolism) in Tigriopus californicus.
